Phospholipid metabolism in Sulfurospirillum diekertiae

Class: Lipid metabolism. Proteins placed by automatic annotation (unreviewed entries).

Member: acyl phosphate:glycerol-3-phosphate acyltransferase (EC 2.3.1.275). Genes: plsY (Sdiek1_0275, A0A1Y0HHB7)
  an acyl phosphate + sn-glycerol 3-phosphate = a 1-acyl-sn-glycero-3-phosphate + phosphate [RHEA:34075]
Member: phosphate acyltransferase (EC 2.3.1.274). Genes: plsX (Sdiek1_0260, A0A1Y0HJL3)
  a fatty acyl-[ACP] + phosphate = an acyl phosphate + holo-[ACP] [RHEA:42292]
